# DDX28
Organism: Homo sapiens

Predicted complexes listed under this subunit:
RPUSD4, DDX4, DDX28 [hu.MAP2]
DDX4, DDX28 [hu.MAP2, hu.MAP3]
PCDH7, NT5E, MFF, DDX28 [Havugimana2012]